Target: Erp29
Organism: Mus musculus (translated from human by orthology)
Identifier: P57759
Protein name: Endoplasmic reticulum resident protein 29

Regulation collected from pathway and interaction resources:
- Foxp3 (Forkhead box protein P3) regulates transcription of Erp29 [HTRIdb; PMID 20554955]
- Binding partners, no direction known: Erp29 [HINT, HPRD; PMID 19084538, 28877505, 9492298]; Hspa5 [HPRD, SPIKE; PMID 9492298, 16713569]; Ubqln4 [HPRD, SPIKE; PMID 16713569]